RNA biosynthesis > RNA polymerase III-dependent transcription > TFIIIb transcription factor complex
Capsicum annuum, MapMan bin assignment (PLAZA 5.0)

Identifier: 15.4.3
Parent bin: RNA biosynthesis > RNA polymerase III-dependent transcription
Child terms with annotated genes: RNA biosynthesis > RNA polymerase III-dependent transcription > TFIIIb transcription factor complex > component BRF1 (2); RNA biosynthesis > RNA polymerase III-dependent transcription > TFIIIb transcription factor complex > component BDP1 (1)

RNA biosynthesis > RNA polymerase III-dependent transcription > TFIIIb transcription factor complex > component BRF1 (2):
- CAN.G388.55
- CAN.G756.30

RNA biosynthesis > RNA polymerase III-dependent transcription > TFIIIb transcription factor complex > component BDP1 (1):
CAN.G809.70
